Pathway: Folate biosynthesis - Mesorhizobium loti NZP2037
KEGG pathway mln00790
Organism: Mesorhizobium loti NZP2037 (Prokaryotes > Bacteria > Alphaproteobacteria > Mesorhizobium)
The steps and any description are KEGG's general ones. This genome's genes are matched to them by orthology.
Class: Metabolism > Metabolism of cofactors and vitamins

[PreQ1 biosynthesis, GTP => 7-Aminomethyl-7-deazaguanine (module M00988, complete in this genome)]
1. GTP => Formamidopyrimidine nucleoside triphosphate. GTP + H2O <=> Formamidopyrimidine nucleoside triphosphate (R00428, EC 3.5.4.16). Catalysed by GTP cyclohydrolase IA: A9174_21295.
2. Formamidopyrimidine nucleoside triphosphate => 2,5-Diaminopyrimidine nucleoside triphosphate. Formamidopyrimidine nucleoside triphosphate + H2O <=> 2,5-Diaminopyrimidine nucleoside triphosphate + Formate (R05046, EC 3.5.4.16). Catalysed by GTP cyclohydrolase IA: A9174_21295.
3. 2,5-Diaminopyrimidine nucleoside triphosphate <=> 2,5-Diamino-6-(5'-triphosphoryl-3',4'-trihydroxy-2'-oxopentyl)-amino-4-oxopyrimidine (R05048, EC 3.5.4.16). Catalysed by GTP cyclohydrolase IA: A9174_21295.
4. 2,5-Diamino-6-(5'-triphosphoryl-3',4'-trihydroxy-2'-oxopentyl)-amino-4-oxopyrimidine => 7,8-Dihydroneopterin 3'-triphosphate. 7,8-Dihydroneopterin 3'-triphosphate + H2O <=> 2,5-Diamino-6-(5'-triphosphoryl-3',4'-trihydroxy-2'-oxopentyl)-amino-4-oxopyrimidine (R04639, EC 3.5.4.16). Catalysed by GTP cyclohydrolase IA: A9174_21295.
5. 7,8-Dihydroneopterin 3'-triphosphate => 6-Carboxy-5,6,7,8-tetrahydropterin. 7,8-Dihydroneopterin 3'-triphosphate + H2O <=> 6-Carboxy-5,6,7,8-tetrahydropterin + Acetaldehyde + Triphosphate (R09959, EC 4.1.2.50). Catalysed by 6-pyruvoyltetrahydropterin/6-carboxytetrahydropterin synthase: A9174_32275, A9174_32995.
6. 6-Carboxy-5,6,7,8-tetrahydropterin => 7-Carboxy-7-carbaguanine. 6-Carboxy-5,6,7,8-tetrahydropterin <=> 7-Carboxy-7-carbaguanine + Ammonia (R10002, EC 4.3.99.3). Catalysed by 7-carboxy-7-deazaguanine synthase: A9174_32270, A9174_33000.
7. 7-Carboxy-7-carbaguanine => 7-Cyano-7-carbaguanine. 2 ATP + Ammonia + 7-Carboxy-7-carbaguanine <=> 2 AMP + 2 Diphosphate + 7-Cyano-7-carbaguanine (R09978, EC 6.3.4.20). Catalysed by 7-cyano-7-deazaguanine synthase: A9174_32280, A9174_32990.
8. 7-Cyano-7-carbaguanine => 7-Aminomethyl-7-carbaguanine. 7-Aminomethyl-7-carbaguanine + 2 NADP+ <=> 7-Cyano-7-carbaguanine + 2 NADPH + 2 H+ (R07605, EC 1.7.1.13). Catalysed by 7-cyano-7-deazaguanine reductase: A9174_25905.

[Molybdenum cofactor biosynthesis, GTP => molybdenum cofactor (module M00880, complete in this genome)]
1. GTP => (8S)-3',8-Cyclo-7,8-dihydroguanosine 5'-triphosphate. GTP + S-Adenosyl-L-methionine + Reduced acceptor <=> (8S)-3',8-Cyclo-7,8-dihydroguanosine 5'-triphosphate + 5'-Deoxyadenosine + L-Methionine + Acceptor (R09394, EC 4.1.99.22). Catalysed by GTP 3',8-cyclase: A9174_22840.
2. (8S)-3',8-Cyclo-7,8-dihydroguanosine 5'-triphosphate => Precursor Z. (8S)-3',8-Cyclo-7,8-dihydroguanosine 5'-triphosphate + H2O <=> Precursor Z + Diphosphate (R11372, EC 4.6.1.17). Catalysed by cyclic pyranopterin monophosphate synthase: A9174_22540.
3. Precursor Z => Molybdopterin. Precursor Z + 2 Thiocarboxy-[sulfur-carrier protein] <=> Molybdopterin + 2 Sulfur-carrier protein (R09395, EC 2.8.1.12). Catalysed by molybdopterin synthase catalytic subunit: A9174_26810.
4. Molybdopterin => Adenylated molybdopterin. ATP + Molybdopterin <=> Diphosphate + Adenylated molybdopterin (R09726, EC 2.7.7.75). Catalysed by molybdopterin adenylyltransferase: A9174_28730; molybdopterin adenylyltransferase: A9174_34395.
5. Adenylated molybdopterin => Molybdoenzyme molybdenum cofactor. Adenylated molybdopterin + Molybdate <=> Molybdoenzyme molybdenum cofactor + AMP + H2O (R09735, EC 2.10.1.1). Catalysed by molybdopterin molybdotransferase: A9174_22535.

[Tetrahydrofolate biosynthesis, GTP => THF (module M00126, partly present)]
1. GTP => Formamidopyrimidine nucleoside triphosphate. Reaction R00428 (A9174_21295), as in step 1 of module M00988.
2. Formamidopyrimidine nucleoside triphosphate => 2,5-Diaminopyrimidine nucleoside triphosphate. Reaction R05046 (A9174_21295), as in step 2 of module M00988.
3. 2,5-Diaminopyrimidine nucleoside triphosphate => 2,5-Diamino-6-(5'-triphosphoryl-3',4'-trihydroxy-2'-oxopentyl)-amino-4-oxopyrimidine. Reaction R05048 (A9174_21295), as in step 3 of module M00988.
4. 2,5-Diamino-6-(5'-triphosphoryl-3',4'-trihydroxy-2'-oxopentyl)-amino-4-oxopyrimidine => 7,8-Dihydroneopterin 3'-triphosphate. Reaction R04639 (A9174_21295), as in step 4 of module M00988.
5. 7,8-Dihydroneopterin 3'-triphosphate => Dihydroneopterin phosphate. Reaction R04638. No gene is listed for this step.
6. Dihydroneopterin phosphate => 7,8-Dihydroneopterin. Reaction R04621. No gene is listed for this step.
7. 7,8-Dihydroneopterin => 6-(Hydroxymethyl)-7,8-dihydropterin. 7,8-Dihydroneopterin <=> Glycolaldehyde + 6-(Hydroxymethyl)-7,8-dihydropterin (R03504, EC 4.1.2.25). Catalysed by 7,8-dihydroneopterin aldolase/epimerase/oxygenase: A9174_21830.
8. 6-(Hydroxymethyl)-7,8-dihydropterin => 6-Hydroxymethyl-7,8-dihydropterin diphosphate. ATP + 6-(Hydroxymethyl)-7,8-dihydropterin <=> AMP + 6-Hydroxymethyl-7,8-dihydropterin diphosphate (R03503, EC 2.7.6.3). Catalysed by 2-amino-4-hydroxy-6-hydroxymethyldihydropteridine diphosphokinase: A9174_21835.
9. From the product of step 7: 6-(Hydroxymethyl)-7,8-dihydropterin => Dihydropteroate. 6-(Hydroxymethyl)-7,8-dihydropterin + 4-Aminobenzoate <=> Dihydropteroate + H2O (R03066, EC 2.5.1.15). Catalysed by dihydropteroate synthase: A9174_21825.
10. From the product of step 8: 6-Hydroxymethyl-7,8-dihydropterin diphosphate => Dihydropteroate. 6-Hydroxymethyl-7,8-dihydropterin diphosphate + 4-Aminobenzoate <=> Diphosphate + Dihydropteroate (R03067, EC 2.5.1.15). Catalysed by dihydropteroate synthase: A9174_21825.
11. Dihydropteroate => Dihydrofolate. ATP + Dihydropteroate + L-Glutamate <=> ADP + Orthophosphate + Dihydrofolate (R02237, EC 6.3.2.12, 6.3.2.17). Catalysed by dihydrofolate synthase / folylpolyglutamate synthase: A9174_02060.
12. Dihydrofolate <=> Tetrahydrofolate. Tetrahydrofolate + NAD+ <=> Dihydrofolate + NADH + H+ (R00936, EC 1.5.1.3). Catalysed by dihydrofolate reductase: A9174_18835. Alternatively: Tetrahydrofolate + NADP+ <=> Dihydrofolate + NADPH + H+ (R00939, EC 1.5.1.3). Catalysed by dihydrofolate reductase: A9174_18835.

[Further reactions]
GTP => 2,5-Diamino-6-(5-phospho-D-ribosylamino)pyrimidin-4(3H)-one. GTP + 4 H2O <=> Formate + 2,5-Diamino-6-(5-phospho-D-ribosylamino)pyrimidin-4(3H)-one + 2 Orthophosphate (R00425, EC 3.5.4.25). Catalysed by 3,4-dihydroxy 2-butanone 4-phosphate synthase / GTP cyclohydrolase II: A9174_28550, A9174_33825.
7,8-Dihydroneopterin 3'-triphosphate => 6-Pyruvoyltetrahydropterin. 7,8-Dihydroneopterin 3'-triphosphate <=> 6-Pyruvoyltetrahydropterin + Triphosphate (R04286, EC 4.2.3.12). Catalysed by 6-pyruvoyltetrahydropterin/6-carboxytetrahydropterin synthase: A9174_32275, A9174_32995.
7,8-Dihydroneopterin => 7,8-Dihydroxanthopterin. 7,8-Dihydroneopterin + Oxygen <=> 7,8-Dihydroxanthopterin + Formate + Glycolaldehyde (R11037, EC 1.13.11.81). Catalysed by 7,8-dihydroneopterin aldolase/epimerase/oxygenase: A9174_21830.
7,8-Dihydroneopterin <=> 7,8-Dihydromonapterin (R11073, EC 5.1.99.8). Catalysed by 7,8-dihydroneopterin aldolase/epimerase/oxygenase: A9174_21830.
Dihydrofolate <=> Folate. Dihydrofolate + NAD+ <=> Folate + NADH + H+ (R02235, EC 1.5.1.3). Catalysed by dihydrofolate reductase: A9174_18835.
Folate => Tetrahydrofolate. Tetrahydrofolate + 2 NAD+ <=> Folate + 2 NADH + 2 H+ (R00937, EC 1.5.1.3). Catalysed by dihydrofolate reductase: A9174_18835.
Tetrahydrofolate <=> THF-L-glutamate. ATP + Tetrahydrofolate + L-Glutamate <=> ADP + Orthophosphate + THF-L-glutamate (R00942, EC 6.3.2.17). Catalysed by dihydrofolate synthase / folylpolyglutamate synthase: A9174_02060.
Folate => Tetrahydrofolate. Tetrahydrofolate + 2 NADP+ <=> Folate + 2 NADPH + 2 H+ (R00940, EC 1.5.1.3). Catalysed by dihydrofolate reductase: A9174_18835.
Dihydrofolate <=> Folate. Dihydrofolate + NADP+ <=> Folate + NADPH + H+ (R02236, EC 1.5.1.3). Catalysed by dihydrofolate reductase: A9174_18835.
Tetrahydrobiopterin => 4a-Hydroxytetrahydrobiopterin. L-Phenylalanine + Tetrahydrobiopterin + Oxygen <=> L-Tyrosine + 4a-Hydroxytetrahydrobiopterin (R07211, EC 1.14.16.1). Catalysed by phenylalanine-4-hydroxylase: A9174_03115.
4a-Hydroxytetrahydrobiopterin => Dihydrobiopterin. 4a-Hydroxytetrahydrobiopterin <=> Dihydrobiopterin + H2O (R04734, EC 4.2.1.96). Catalysed by 4a-hydroxytetrahydrobiopterin dehydratase: A9174_04870.
7,8-Dihydrobiopterin => Tetrahydrobiopterin. Tetrahydrobiopterin + NADP+ <=> 7,8-Dihydrobiopterin + NADPH + H+ (R11765, EC 1.5.1.3). Catalysed by dihydrofolate reductase: A9174_18835.
Molybdoenzyme molybdenum cofactor => Guanylyl molybdenum cofactor. Molybdoenzyme molybdenum cofactor + GTP <=> Guanylyl molybdenum cofactor + Diphosphate (R11581, EC 2.7.7.77). Catalysed by molybdenum cofactor guanylyltransferase: A9174_22820.
Chorismate => 4-Amino-4-deoxychorismate. Chorismate + L-Glutamine <=> 4-Amino-4-deoxychorismate + L-Glutamate (R01716, EC 2.6.1.85). Catalysed by para-aminobenzoate synthetase component I: A9174_09820.
4-Amino-4-deoxychorismate => 4-Aminobenzoate. 4-Amino-4-deoxychorismate <=> 4-Aminobenzoate + Pyruvate (R05553, EC 4.1.3.38). Catalysed by 4-amino-4-deoxychorismate lyase: A9174_09815.
THF-polyglutamate <=> THF-polyglutamate. ATP + THF-polyglutamate(n) + L-Glutamate <=> ADP + Orthophosphate + THF-polyglutamate(n+1) (R04241, EC 6.3.2.17). Catalysed by dihydrofolate synthase / folylpolyglutamate synthase: A9174_02060.

[Modules complete in this genome]
Molybdenum cofactor biosynthesis, GTP => molybdenum cofactor (M00880)
PreQ1 biosynthesis, GTP => 7-Aminomethyl-7-deazaguanine (M00988)
